Organism: Aquibium oceanicum. Proteins placed by automatic annotation (unreviewed entries).

Other members. Genes: acpP (BSQ44_10650, A0A1L3SQU9), BSQ44_17385 (A0A1L3SUA4)

Pathway: KDO(2)-lipid A biosynthesis (glycolipid biosynthesis) in Aquibium oceanicum.
